# Lysine degradation - Protobothrops mucrosquamatus (Taiwan habu)
KEGG pathway pmur00310
Organism: Protobothrops mucrosquamatus (Taiwan habu) (Eukaryotes > Animals > Reptiles > Squamata)
The steps and any description are KEGG's general ones. This genome's genes are matched to them by orthology.
Class: Metabolism > Amino acid metabolism

## Lysine degradation, lysine => saccharopine => acetoacetyl-CoA (module M00032, complete in this genome)
1) L-Lysine => N6-(L-1,3-Dicarboxypropyl)-L-lysine. N6-(L-1,3-Dicarboxypropyl)-L-lysine + NADP+ + H2O <=> L-Lysine + 2-Oxoglutarate + NADPH + H+ (R00716, EC 1.5.1.8). Catalysed by alpha-aminoadipic semialdehyde synthase: AASS (107293701).
2) N6-(L-1,3-Dicarboxypropyl)-L-lysine <=> L-2-Aminoadipate 6-semialdehyde. N6-(L-1,3-Dicarboxypropyl)-L-lysine + NAD+ + H2O <=> L-Glutamate + L-2-Aminoadipate 6-semialdehyde + NADH + H+ (R02313, EC 1.5.1.9). Catalysed by alpha-aminoadipic semialdehyde synthase: AASS.
3) L-2-Aminoadipate 6-semialdehyde => L-2-Aminoadipate. L-2-Aminoadipate 6-semialdehyde + NAD+ + H2O <=> L-2-Aminoadipate + NADH + H+ (R03102, EC 1.2.1.31). Catalysed by aldehyde dehydrogenase family 7 member A1: ALDH7A1 (107283290). Alternatively: L-2-Aminoadipate 6-semialdehyde + NADP+ + H2O <=> L-2-Aminoadipate + NADPH + H+ (R03103, EC 1.2.1.31). Catalysed by aldehyde dehydrogenase family 7 member A1: ALDH7A1.
4) L-2-Aminoadipate <=> 2-Oxoadipate. L-2-Aminoadipate + 2-Oxoglutarate <=> 2-Oxoadipate + L-Glutamate (R01939, EC 2.6.1.39). Catalysed by kynurenine/2-aminoadipate aminotransferase: AADAT (107286149).
5) 2-Oxoadipate + Enzyme N6-(lipoyl)lysine => [Dihydrolipoyllysine-residue succinyltransferase] S-glutaryldihydrolipoyllysine. 2-Oxoadipate + Enzyme N6-(lipoyl)lysine <=> [Dihydrolipoyllysine-residue succinyltransferase] S-glutaryldihydrolipoyllysine + CO2 (R01940, EC 1.2.4.-). Catalysed by 2-oxoadipate dehydrogenase E1 component: DHTKD1 (107297191), 107300248. Alternatively: 2-Oxoadipate + Thiamin diphosphate <=> 4-Carboxy-1-hydroxybutyryl-ThPP + CO2 (R13166, EC 1.2.4.-). Catalysed by 2-oxoadipate dehydrogenase E1 component: DHTKD1, 107300248. Then: 4-Carboxy-1-hydroxybutyryl-ThPP + Enzyme N6-(lipoyl)lysine <=> [Dihydrolipoyllysine-residue succinyltransferase] S-glutaryldihydrolipoyllysine + Thiamin diphosphate (R13167, EC 1.2.4.-). Catalysed by 2-oxoadipate dehydrogenase E1 component: DHTKD1, 107300248.
6) [Dihydrolipoyllysine-residue succinyltransferase] S-glutaryldihydrolipoyllysine => Glutaryl-CoA. Glutaryl-CoA + Enzyme N6-(dihydrolipoyl)lysine <=> CoA + [Dihydrolipoyllysine-residue succinyltransferase] S-glutaryldihydrolipoyllysine (R02571, EC 2.3.1.61). Catalysed by 2-oxoglutarate dehydrogenase E2 component (dihydrolipoamide succinyltransferase): DLST (107293078).
Alternative to steps 5-6: 2-Oxoadipate => Glutaryl-CoA. 2-Oxoadipate + CoA + NAD+ <=> Glutaryl-CoA + CO2 + NADH + H+ (R01933, EC 1.2.1.-). Catalysed by dihydrolipoyl dehydrogenase: DLD (107299560); 2-oxoglutarate dehydrogenase E2 component (dihydrolipoamide succinyltransferase): DLST; 2-oxoadipate dehydrogenase E1 component: DHTKD1, 107300248.
7) New starting compound: Enzyme N6-(dihydrolipoyl)lysine => Enzyme N6-(lipoyl)lysine. Enzyme N6-(dihydrolipoyl)lysine + NAD+ <=> Enzyme N6-(lipoyl)lysine + NADH + H+ (R07618, EC 1.8.1.4). Catalysed by dihydrolipoyl dehydrogenase: DLD.
8) From the product of step 6: Glutaryl-CoA => Crotonoyl-CoA. Glutaryl-CoA + Electron-transferring flavoprotein <=> Crotonoyl-CoA + Reduced electron-transferring flavoprotein + CO2 (R02488, EC 1.3.8.6). Catalysed by glutaryl-CoA dehydrogenase: GCDH (107285127).
9) Crotonoyl-CoA => (S)-3-Hydroxybutanoyl-CoA. (S)-3-Hydroxybutanoyl-CoA <=> Crotonoyl-CoA + H2O (R03026, EC 4.2.1.17). Catalysed by enoyl-CoA hydratase: ECHS1 (107288287); enoyl-CoA hydratase / 3-hydroxyacyl-CoA dehydrogenase / 3,2-trans-enoyl-CoA isomerase: EHHADH (107285887); enoyl-CoA hydratase / long-chain 3-hydroxyacyl-CoA dehydrogenase: HADHA (107291031), 107300505.
10) (S)-3-Hydroxybutanoyl-CoA <=> Acetoacetyl-CoA. (S)-3-Hydroxybutanoyl-CoA + NAD+ <=> Acetoacetyl-CoA + NADH + H+ (R01975, EC 1.1.1.35). Catalysed by 3-hydroxyacyl-CoA dehydrogenase: HADH (107282826); enoyl-CoA hydratase / 3-hydroxyacyl-CoA dehydrogenase / 3,2-trans-enoyl-CoA isomerase: EHHADH.

## Further reactions
Acetoacetyl-CoA => Acetyl-CoA. 2 Acetyl-CoA <=> CoA + Acetoacetyl-CoA (R00238, EC 2.3.1.9). Catalysed by acetyl-CoA C-acetyltransferase: ACAT1 (107284898), 107300358.
Protein lysine => Procollagen 5-hydroxy-L-lysine. Protein lysine + 2-Oxoglutarate + Oxygen <=> Procollagen 5-hydroxy-L-lysine + Succinate + CO2 (R03376, EC 1.14.11.4). Catalysed by procollagen-lysine,2-oxoglutarate 5-dioxygenase 1: PLOD1 (107295418); procollagen-lysine,2-oxoglutarate 5-dioxygenase 2: PLOD2 (107295355); lysyl hydroxylase/galactosyltransferase/glucosyltransferase: PLOD3 (107291310).
Procollagen 5-hydroxy-L-lysine => 5-(D-Galactosyloxy)-L-lysine-procollagen. UDP-alpha-D-galactose + Procollagen 5-hydroxy-L-lysine <=> UDP + 5-(D-Galactosyloxy)-L-lysine-procollagen (R03380, EC 2.4.1.50). Catalysed by collagen beta-1,O-galactosyltransferase: COLGALT1 (107287237), COLGALT2 (107288060); lysyl hydroxylase/galactosyltransferase/glucosyltransferase: PLOD3.
5-Phosphooxy-L-lysine => L-2-Aminoadipate 6-semialdehyde. 5-Phosphooxy-L-lysine + H2O <=> L-2-Aminoadipate 6-semialdehyde + Ammonia + Orthophosphate (R10270, EC 4.2.3.134). Catalysed by 5-phosphonooxy-L-lysine phospho-lyase: 107289007.
Protein lysine => Protein N6-methyl-L-lysine. Protein lysine + S-Adenosyl-L-methionine <=> Protein N6-methyl-L-lysine + S-Adenosyl-L-homocysteine (R03875, EC 2.1.1.354, 2.1.1.355, 2.1.1.356, 2.1.1.357, 2.1.1.359, 2.1.1.360, 2.1.1.361, 2.1.1.364, 2.1.1.367, 2.1.1.370, 2.1.1.371). Catalysed by [histone H3]-lysine9 N-methyltransferase (ecotropic virus integration site 1 protein): MECOM (107292215); [histone H3]-lysine4 N-trimethyltransferase ASH1L: ASH1L (107297020); [histone H3]-lysine4 N-trimethyltransferase MLL1: KMT2A (107284778); [histone H3]-lysine4 N-trimethyltransferase MLL2: KMT2D (107286389); [histone H3]-lysine4 N-trimethyltransferase MLL3: KMT2C (107303312); [histone H3]-lysine4 N-trimethyltransferase MLL5: KMT2E (107298635); [histone H3]-lysine9 N-trimethyltransferase SUV39H: SUV39H1 (107300048); [histone H3]-lysine9 N-trimethyltransferase EHMT: EHMT2 (107295037); [histone H3]-lysine4 N-trimethyltransferase SETD1: SETD1B (107286983); [histone H3]-lysine36 N-trimethyltransferase: SETD2 (107286005); [histone H3]-lysine36 N-dimethyltransferase NSD2: NSD2 (107291440); [histone H3]-lysine4 N-dimethyltransferase / [histone H3]-lysine27 N-dimethyltransferase: NSD3 (107289990); [histone H3]-lysine4/36 N-trimethyltransferase SMYD: 107286731, SMYD2 (107289289), SMYD1 (107302384); [histone H3]-lysine79 N-trimethyltransferase: DOT1L (107282186); [histone H4]-lysine20 N-methyltransferase SETD8: KMT5A (107285441); [histone H3]-lysine27 N-trimethyltransferase EZH2: EZH2 (107288847), 107290401; [histone H3]-lysine4 N-methyltransferase: SETD7 (107293153); [histone H3]-lysine9 N-trimethyltransferase PRDM2: PRDM2 (107291380); [histone H3]-lysine36 N-dimethyltransferase SETMAR: 107296297, 107300391; [histone H3]-lysine4 N-trimethyltransferase MLL4: KMT2B (107287999); [histone H3]-lysine36 N-dimethyltransferase NSD1: NSD1 (107295675); [histone H3]-lysine27 N-trimethyltransferase EZH1: EZH1 (107302416); [histone H4]-lysine20 N-methyltransferase PRDM6: PRDM6 (107292729); [histone H3]-lysine4 N-trimethyltransferase PRDM7/9: 107289708; [histone H3]-lysine9 N-methyltransferase: PRDM16 (107290019).
Protein N6-methyl-L-lysine => Protein N6,N6-dimethyl-L-lysine. S-Adenosyl-L-methionine + Protein N6-methyl-L-lysine <=> S-Adenosyl-L-homocysteine + Protein N6,N6-dimethyl-L-lysine (R04866, EC 2.1.1.354, 2.1.1.355, 2.1.1.356, 2.1.1.357, 2.1.1.359, 2.1.1.360, 2.1.1.362, 2.1.1.370, 2.1.1.371). Catalysed by [histone H3]-lysine4 N-trimethyltransferase ASH1L: ASH1L; [histone H3]-lysine4 N-trimethyltransferase MLL1: KMT2A; [histone H3]-lysine4 N-trimethyltransferase MLL2: KMT2D; [histone H3]-lysine4 N-trimethyltransferase MLL3: KMT2C; [histone H3]-lysine4 N-trimethyltransferase MLL5: KMT2E; [histone H3]-lysine9 N-trimethyltransferase SUV39H: SUV39H1; [histone H3]-lysine9 N-trimethyltransferase EHMT: EHMT2; [histone H3]-lysine4 N-trimethyltransferase SETD1: SETD1B; [histone H3]-lysine36 N-trimethyltransferase: SETD2; [histone H3]-lysine36 N-dimethyltransferase NSD2: NSD2; [histone H3]-lysine4 N-dimethyltransferase / [histone H3]-lysine27 N-dimethyltransferase: NSD3; [histone H3]-lysine4/36 N-trimethyltransferase SMYD: 107286731, SMYD2, SMYD1; [histone H3]-lysine79 N-trimethyltransferase: DOT1L; [histone H4]-N-methyl-L-lysine20 N-methyltransferase: KMT5C (107282452), KMT5B (107295878), 107296922; [histone H3]-lysine27 N-trimethyltransferase EZH2: EZH2, 107290401; [histone H3]-lysine9 N-trimethyltransferase PRDM2: PRDM2; [histone H3]-lysine36 N-dimethyltransferase SETMAR: 107296297, 107300391; [histone H3]-lysine4 N-trimethyltransferase MLL4: KMT2B; [histone H3]-lysine36 N-dimethyltransferase NSD1: NSD1; [histone H3]-lysine27 N-trimethyltransferase EZH1: EZH1; [histone H3]-lysine4 N-trimethyltransferase PRDM7/9: 107289708.
Protein N6,N6-dimethyl-L-lysine => Protein N6,N6,N6-trimethyl-L-lysine. S-Adenosyl-L-methionine + Protein N6,N6-dimethyl-L-lysine <=> S-Adenosyl-L-homocysteine + Protein N6,N6,N6-trimethyl-L-lysine (R04867, EC 2.1.1.354, 2.1.1.355, 2.1.1.356, 2.1.1.359, 2.1.1.360, 2.1.1.366). Catalysed by [histone H3]-lysine4 N-trimethyltransferase ASH1L: ASH1L; [histone H3]-lysine4 N-trimethyltransferase MLL1: KMT2A; [histone H3]-lysine4 N-trimethyltransferase MLL2: KMT2D; [histone H3]-lysine4 N-trimethyltransferase MLL3: KMT2C; [histone H3]-lysine4 N-trimethyltransferase MLL5: KMT2E; [histone H3]-lysine9 N-trimethyltransferase SUV39H: SUV39H1; [histone H3]-lysine9 N-trimethyltransferase EHMT: EHMT2; [histone H3]-N6,N6-dimethyl-lysine9 N-methyltransferase: SETDB1 (107292899); [histone H3]-lysine4 N-trimethyltransferase SETD1: SETD1B; [histone H3]-lysine36 N-trimethyltransferase: SETD2; [histone H3]-lysine36 N-dimethyltransferase NSD2: NSD2; [histone H3]-lysine4 N-dimethyltransferase / [histone H3]-lysine27 N-dimethyltransferase: NSD3; [histone H3]-lysine4/36 N-trimethyltransferase SMYD: 107286731, SMYD2, SMYD1; [histone H3]-lysine79 N-trimethyltransferase: DOT1L; [histone H3]-lysine27 N-trimethyltransferase EZH2: EZH2, 107290401; [histone H3]-lysine9 N-trimethyltransferase PRDM2: PRDM2; [histone H3]-lysine4 N-trimethyltransferase MLL4: KMT2B; [histone H3]-lysine36 N-dimethyltransferase NSD1: NSD1; [histone H3]-lysine27 N-trimethyltransferase EZH1: EZH1; [histone H3]-lysine4 N-trimethyltransferase PRDM7/9: 107289708.
N6,N6,N6-Trimethyl-L-lysine => (3S)-3-Hydroxy-N6,N6,N6-trimethyl-L-lysine. N6,N6,N6-Trimethyl-L-lysine + 2-Oxoglutarate + Oxygen <=> (3S)-3-Hydroxy-N6,N6,N6-trimethyl-L-lysine + Succinate + CO2 (R03451, EC 1.14.11.8). Catalysed by trimethyllysine dioxygenase: TMLHE (107295409).
4-Trimethylammoniobutanal => 4-Trimethylammoniobutanoate. 4-Trimethylammoniobutanal + NAD+ + H2O <=> 4-Trimethylammoniobutanoate + NADH + H+ (R03283, EC 1.2.1.3, 1.2.1.47). Catalysed by aldehyde dehydrogenase (NAD+): ALDH16A1 (107282492), ALDH2 (107286957), 107295857, 107298519; aldehyde dehydrogenase family 9 member A1: ALDH9A1 (107301157); aldehyde dehydrogenase family 7 member A1: ALDH7A1.
4-Trimethylammoniobutanoate => Carnitine. 4-Trimethylammoniobutanoate + 2-Oxoglutarate + Oxygen <=> Carnitine + Succinate + CO2 (R02397, EC 1.14.11.1). Catalysed by gamma-butyrobetaine dioxygenase: BBOX1 (107286943).

## Modules complete in this genome
Lysine degradation, lysine => saccharopine => acetoacetyl-CoA (M00032)
